# Protein biosynthesis > translation initiation > Pre-Initiation Complex (PIC) module > eIF3 mRNA-to-PIC binding complex > component eIF3c

Organism: Secale cereale
Source: MapMan bin assignment (PLAZA 5.0)

Genes assigned to this bin (2):
- GWHGASIY026280
- GWHGASIY028489

Identifier: 17.4.1.3.3
Parent bin: Protein biosynthesis > translation initiation > Pre-Initiation Complex (PIC) module > eIF3 mRNA-to-PIC binding complex
